A KEGG organism pathway
Organism: Musca domestica (house fly) (Eukaryotes > Animals > Insects > Diptera)
Derived from the reference map by orthology, which does not show that the pathway is active here.

Reactions
Malonyl-[acp] methyl ester => 3-Ketoglutaryl-[acp] methyl ester. Malonyl-[acp] methyl ester + Malonyl-[acyl-carrier protein] <=> 3-Ketoglutaryl-[acp] methyl ester + CO2 + Acyl-carrier protein (R10115, EC 2.3.1.179). Catalysed by 3-oxoacyl-[acyl-carrier-protein] synthase II: 101898390.
Glutaryl-[acp] methyl ester => 3-Ketopimeloyl-[acp] methyl ester. Glutaryl-[acp] methyl ester + Malonyl-[acyl-carrier protein] <=> 3-Ketopimeloyl-[acp] methyl ester + CO2 + Acyl-carrier protein (R10119, EC 2.3.1.179). Catalysed by 3-oxoacyl-[acyl-carrier-protein] synthase II: 101898390.

Name of this pathway: Biotin metabolism - Musca domestica (house fly)
KEGG pathway mde00780
Class: Metabolism > Metabolism of cofactors and vitamins
